Carbohydrate-active enzymes of one genome, by CAZy family (locus or protein name [GenBank protein]).
Glycoside Hydrolases (GH) in 13 proteins; GlycosylTransferases (GT) in 60 proteins; Polysaccharide Lyases (PL) in 1 proteins; Carbohydrate Esterases (CE) in 1 proteins; Carbohydrate-Binding Modules (CBM) in 3 proteins

GH3
  N7E73_03780 [XVK06063.1]
GH23+CBM50+CBM50+CBM50
  N7E73_08370 [XVK06938.1]
GH57
  N7E73_17535 [XVK05066.1]
  N7E73_05680 [XVK06426.1]
GH102
  N7E73_00065 [XVK05356.1]
  N7E73_04040 [XVK06110.1]
GH103
  N7E73_02310 [XVK05787.1]
GH166
  N7E73_00575 [XVK05456.1]
GH191
  N7E73_00585 [XVK05458.1]
GHnc
  N7E73_14810 [XVK04557.1]
  N7E73_17810 [XVK05120.1]
  N7E73_05695 [XVK06429.1]
GT1
  N7E73_16660 [XVK04896.1]
  N7E73_16640 [XVK04892.1]
  N7E73_16665 [XVK04897.1]
GT2
  N7E73_09670 [XVK03592.1]
  N7E73_10875 [XVK03826.1]
  N7E73_03690 [XVK06046.1]
  N7E73_01375 [XVK05611.1]
  N7E73_15275 [XVK04638.1]
  N7E73_13330 [XVK04272.1]
  N7E73_08160 [XVK06896.1]
  N7E73_02695 [XVK05862.1]
  N7E73_08450 [XVK06954.1]
  N7E73_04210 [XVK06143.1]
  N7E73_11695 [XVK03971.1]
  N7E73_02295 [XVK05785.1]
  N7E73_13715 [XVK04347.1]
  N7E73_10345 [XVK03724.1]
  N7E73_09330 [XVK07124.1]
GT4
  N7E73_08570 [XVK06977.1]
  N7E73_01250 [XVK05588.1]
  N7E73_02300 [XVK05786.1]
  N7E73_10815 [XVK03814.1]
  N7E73_09505 [XVK03559.1]
  N7E73_09455 [XVK03549.1]
  N7E73_14615 [XVK04518.1]
  N7E73_16655 [XVK04895.1]
  N7E73_04725 [XVK06244.1]
  N7E73_17740 [XVK05106.1]
  N7E73_08145 [XVK06893.1]
  N7E73_10285 [XVK03712.1]
  N7E73_00545 (PelF) [XVK05450.1]
  N7E73_00860 [XVK05513.1]
  N7E73_16650 [XVK04894.1]
  N7E73_09460 [XVK03550.1]
  N7E73_10865 [XVK03824.1]
  N7E73_08575 [XVK06978.1]
GT5
  N7E73_04195 (GlgA) [XVK06140.1]
GT9
  N7E73_18040 [XVK05161.1]
  N7E73_03930 (fragment) [XVK06091.1]
  N7E73_04350 [XVK06171.1]
  N7E73_09645 [XVK03587.1]
  N7E73_01600 [XVK05655.1]
  N7E73_04575 [XVK06214.1]
GT19
  N7E73_04170 (LpxB) [XVK06135.1]
GT26
  N7E73_10295 [XVK03714.1]
GT28
  N7E73_05130 (MurG) [XVK06322.1]
GT30
  N7E73_04145 [XVK06130.1]
GT35
  N7E73_10740 [XVK03799.1]
  N7E73_00155 (GlgP) [XVK05374.1]
  N7E73_13650 [XVK04336.1]
GT51
  N7E73_05045 (PbpC) [XVK06305.1]
  N7E73_00375 [XVK05416.1]
GT83
  N7E73_13795 [XVK04361.1]
  N7E73_07790 [XVK06826.1]
GT118
  N7E73_09435 [XVK07145.1]
GT119
  N7E73_10440 (RodA) [XVK03741.1]
  N7E73_05125 (FtsW) [XVK06321.1]
GTnc
  N7E73_09470 [XVK03552.1]
  N7E73_05640 [XVK06418.1]
  N7E73_14610 [XVK04517.1]
PLnc
  N7E73_00810 [XVK05503.1]
CE11
  N7E73_02195 (LpxC) [XVK05773.1]
CBM48+GH13
  N7E73_04185 (GlgB) [XVK06138.1]
CBM50
  N7E73_09125 [XVK07084.1]

Name of this entry: Maridesulfovibrio sp. FT414.